One subsystem of ecModel_batch (Yeast-Species-GEMs, ec_Eremothecium_sinecaudum_GEM), a genome-scale metabolic model of Eremothecium sinecaudum: 536 reactions and 25 genes (part 1 of 5).

- 2-methylbutanal + H+ + NADPH => 2-methylbutanol + NADP(+) in the cytoplasm. aldehyde dehydrogenase (2-methylbutanol, NADP) (EC 1.1.1.-, 1.1.1.2), encoded by ADH7 [YCR105W] or YPR1 [YDR368W].
- acetaldehyde + H2O + NADP(+) => acetate + 2 H+ + NADPH in the cytoplasm. aldehyde dehydrogenase (acetaldehyde, NADP) (EC 1.2.1.4), encoded by ALD6 [YPL061W].
- H2O + indol-3-ylacetaldehyde + NADP(+) => 2 H+ + indole-3-acetate + NADPH in the cytoplasm. aldehyde dehydrogenase (indole-3-acetaldehyde, NADP) (EC 1.2.1.4), encoded by ALD6 [YPL061W].
- glycerol + NADP(+) => glycerone + H+ + NADPH in the cytoplasm. glycerol dehydrogenase (NADP-dependent) (EC 1.1.1.156), encoded by AW171_hschr24 [A0A125RDS9_9SACH].
- ATP + glycerone => ADP + dihydroxyacetone phosphate + H+ in the cytoplasm. dihydroxyacetone kinase (EC 2.7.1.28, 2.7.1.29), encoded by DAK2 [YFL053W].
- H+ + NADPH + phenylacetaldehyde => 2-phenylethanol + NADP(+) in the cytoplasm. aldehyde dehydrogenase (2-phenylethanol, NADP) (EC 1.1.1.2), encoded by ADH7 [YCR105W].
- acetaldehyde + H2O + NAD => acetate + 2 H+ + NADH in the mitochondrion. aldehyde dehydrogenase (acetylaldehyde, NAD) (EC 1.2.1.5), encoded by ALD4 [YOR374W].
- acetaldehyde + H2O + NADP(+) => acetate + 2 H+ + NADPH in the mitochondrion. aldehyde dehydrogenase (acetylaldehyde, NADP) (EC 1.2.1.5), encoded by ALD5 [A0A0X8HR92_9SACH] or ALD4 [YOR374W].
- H2O + indol-3-ylacetaldehyde + NAD => 2 H+ + indole-3-acetate + NADH in the mitochondrion. aldehyde dehydrogenase (indole-3-acetaldehyde, NAD) (EC 1.2.1.5), encoded by ALD4 [YOR374W].
- H2O + indol-3-ylacetaldehyde + NADP(+) => 2 H+ + indole-3-acetate + NADPH in the mitochondrion. aldehyde dehydrogenase (indole-3-acetaldehyde, NADP) (EC 1.2.1.5), encoded by ALD5 [A0A0X8HR92_9SACH] or ALD4 [YOR374W].
- 3-methylbutanal + H+ + NADPH => isoamylol + NADP(+) in the cytoplasm. aldehyde dehydrogenase (isoamyl alcohol, NADP) (EC 1.1.1.2), encoded by ADH7 [YCR105W].
- H+ + isobutyraldehyde + NADPH => isobutanol + NADP(+) in the cytoplasm. aldehyde dehydrogenase (isobutyl alcohol, NADP) (EC 1.1.1.2), encoded by ADH7 [YCR105W].
- 4-aminobutanal + H2O + NAD => gamma-aminobutyrate + 2 H+ + NADH in the mitochondrion. Aminobutyraldehyde dehydrogenase (EC 1.2.1.5), encoded by ALD4 [YOR374W].
- palmitoyl-CoA + glycerol 3-phosphate => coenzyme A + 1-acyl-sn-glycerol 3-phosphate (16:0) in the endoplasmic reticulum membrane. glycerol-3-phosphate acyltransferase (16:0), ER membrane (EC 2.3.1.15, 2.3.1.42), encoded by SCT1 [A0A0X8HU49_9SACH] or GPT2 [YKR067W].
- palmitoleoyl-CoA(4-) + 1-acyl-sn-glycerol 3-phosphate (16:0) => coenzyme A + phosphatidate (1-16:0, 2-16:1) in the endoplasmic reticulum membrane. 1-acyl-sn-glycerol-3-phosphate acyltransferase (1-16:0, 2-16:1), ER membrane (EC 2.3.1.23, 2.3.1.51), encoded by ALE1 [A0A0X8HRH7_9SACH].
- H2O + phosphatidate (1-16:0, 2-16:1) => phosphate + diglyceride (1-16:0, 2-16:1) in the endoplasmic reticulum membrane. PA phosphatase (1-16:0, 2-16:1), ER membrane (EC 3.1.3.4), encoded by PAH1 [A0A109UZ06_9SACH].
- palmitoyl-CoA + diglyceride (1-16:0, 2-16:1) => coenzyme A + triglyceride (1-16:0, 2-16:1, 3-16:0) in the endoplasmic reticulum membrane. diacylglycerol acyltransferase (1-16:0, 2-16:1, 3-16:0), ER membrane (EC 2.3.1.20, 2.3.1.22, 2.3.1.26), encoded by ARE1 [YCR048W] or AW171_hschr53414 [A0A109UZF8_9SACH].
- palmitoleoyl-CoA(4-) + diglyceride (1-16:0, 2-16:1) => coenzyme A + triglyceride (1-16:0, 2-16:1, 3-16:1) in the endoplasmic reticulum membrane. diacylglycerol acyltransferase (1-16:0, 2-16:1, 3-16:1), ER membrane (EC 2.3.1.20, 2.3.1.22, 2.3.1.26), encoded by ARE1 [YCR048W] or AW171_hschr53414 [A0A109UZF8_9SACH].
- triglyceride (1-16:0, 2-16:1, 3-16:1) + 1-acylglycerophosphoethanolamine (16:0) => diglyceride (1-16:0, 2-16:1) + phosphatidylethanolamine (1-16:0, 2-16:1) in the endoplasmic reticulum membrane. PE (1-16:0, 2-16:1) diacylglycerol (1-16:0, 2-16:1) acyltransferase, ER membrane (reversible) (EC 2.3.1.158), encoded by LRO1 [A0A0X8HU20_9SACH].
- stearoyl-CoA + diglyceride (1-16:0, 2-16:1) => coenzyme A + triglyceride (1-16:0, 2-16:1, 3-18:0) in the endoplasmic reticulum membrane. diacylglycerol acyltransferase (1-16:0, 2-16:1, 3-18:0), ER membrane (EC 2.3.1.20, 2.3.1.22, 2.3.1.26), encoded by ARE1 [YCR048W] or AW171_hschr53414 [A0A109UZF8_9SACH].
- oleoyl-CoA + diglyceride (1-16:0, 2-16:1) => coenzyme A + triglyceride (1-16:0, 2-16:1, 3-18:1) in the endoplasmic reticulum membrane. diacylglycerol acyltransferase (1-16:0, 2-16:1, 3-18:1), ER membrane (EC 2.3.1.20, 2.3.1.22, 2.3.1.26), encoded by ARE1 [YCR048W] or AW171_hschr53414 [A0A109UZF8_9SACH].
- triglyceride (1-16:0, 2-16:1, 3-18:1) + 1-acylglycerophosphoethanolamine (16:0) => diglyceride (1-16:0, 2-16:1) + phosphatidylethanolamine (1-16:0, 2-18:1) in the endoplasmic reticulum membrane. PE (1-16:0, 2-18:1) diacylglycerol (1-16:0, 2-16:1) acyltransferase, ER membrane (reversible) (EC 2.3.1.158), encoded by LRO1 [A0A0X8HU20_9SACH].
- diglyceride (1-16:0, 2-16:1) + phosphatidylethanolamine (1-16:0, 2-16:1) => triglyceride (1-16:0, 2-16:1, 3-16:1) + 1-acylglycerophosphoethanolamine (16:0) in the endoplasmic reticulum membrane. PE (1-16:0, 2-16:1) diacylglycerol (1-16:0, 2-16:1) acyltransferase, ER membrane (EC 2.3.1.158), encoded by LRO1 [A0A0X8HU20_9SACH].
- triglyceride (1-16:0, 2-16:1, 3-16:1) + 1-acylglycerophosphoethanolamine (16:1) => diglyceride (1-16:0, 2-16:1) + phosphatidylethanolamine (1-16:1, 2-16:1) in the endoplasmic reticulum membrane. PE (1-16:1, 2-16:1) diacylglycerol (1-16:0, 2-16:1) acyltransferase, ER membrane (reversible) (EC 2.3.1.158), encoded by LRO1 [A0A0X8HU20_9SACH].
- diglyceride (1-16:0, 2-16:1) + phosphatidylethanolamine (1-16:1, 2-16:1) => triglyceride (1-16:0, 2-16:1, 3-16:1) + 1-acylglycerophosphoethanolamine (16:1) in the endoplasmic reticulum membrane. PE (1-16:1, 2-16:1) diacylglycerol (1-16:0, 2-16:1) acyltransferase, ER membrane (EC 2.3.1.158), encoded by LRO1 [A0A0X8HU20_9SACH].
- triglyceride (1-16:0, 2-16:1, 3-16:1) + 1-acylglycerophosphoethanolamine (18:0) => diglyceride (1-16:0, 2-16:1) + phosphatidylethanolamine (1-18:0, 2-16:1) in the endoplasmic reticulum membrane. PE (1-18:0, 2-16:1) diacylglycerol (1-16:0, 2-16:1) acyltransferase, ER membrane (reversible) (EC 2.3.1.158), encoded by LRO1 [A0A0X8HU20_9SACH].
- diglyceride (1-16:0, 2-16:1) + phosphatidylethanolamine (1-18:0, 2-16:1) => triglyceride (1-16:0, 2-16:1, 3-16:1) + 1-acylglycerophosphoethanolamine (18:0) in the endoplasmic reticulum membrane. PE (1-18:0, 2-16:1) diacylglycerol (1-16:0, 2-16:1) acyltransferase, ER membrane (EC 2.3.1.158), encoded by LRO1 [A0A0X8HU20_9SACH].
- triglyceride (1-16:0, 2-16:1, 3-16:1) + 1-acylglycerophosphoethanolamine (18:1) => diglyceride (1-16:0, 2-16:1) + phosphatidylethanolamine (1-18:1, 2-16:1) in the endoplasmic reticulum membrane. PE (1-18:1, 2-16:1) diacylglycerol (1-16:0, 2-16:1) acyltransferase, ER membrane (reversible) (EC 2.3.1.158), encoded by LRO1 [A0A0X8HU20_9SACH].
- diglyceride (1-16:0, 2-16:1) + phosphatidylethanolamine (1-18:1, 2-16:1) => triglyceride (1-16:0, 2-16:1, 3-16:1) + 1-acylglycerophosphoethanolamine (18:1) in the endoplasmic reticulum membrane. PE (1-18:1, 2-16:1) diacylglycerol (1-16:0, 2-16:1) acyltransferase, ER membrane (EC 2.3.1.158), encoded by LRO1 [A0A0X8HU20_9SACH].
- triglyceride (1-16:0, 2-16:1, 3-16:1) + 1-acylglycerophosphocholine (16:0) => diglyceride (1-16:0, 2-16:1) + phosphatidylcholine (1-16:0, 2-16:1) in the endoplasmic reticulum membrane. PC (1-16:0, 2-16:1) diacylglycerol (1-16:0, 2-16:1) acyltransferase, ER membrane (reversible) (EC 2.3.1.158), encoded by LRO1 [A0A0X8HU20_9SACH].
- diglyceride (1-16:0, 2-16:1) + phosphatidylethanolamine (1-16:0, 2-18:1) => triglyceride (1-16:0, 2-16:1, 3-18:1) + 1-acylglycerophosphoethanolamine (16:0) in the endoplasmic reticulum membrane. PE (1-16:0, 2-18:1) diacylglycerol (1-16:0, 2-16:1) acyltransferase, ER membrane (EC 2.3.1.158), encoded by LRO1 [A0A0X8HU20_9SACH].
- triglyceride (1-16:0, 2-16:1, 3-18:1) + 1-acylglycerophosphoethanolamine (16:1) => diglyceride (1-16:0, 2-16:1) + phosphatidylethanolamine (1-16:1, 2-18:1) in the endoplasmic reticulum membrane. PE (1-16:1, 2-18:1) diacylglycerol (1-16:0, 2-16:1) acyltransferase, ER membrane (reversible) (EC 2.3.1.158), encoded by LRO1 [A0A0X8HU20_9SACH].
- diglyceride (1-16:0, 2-16:1) + phosphatidylethanolamine (1-16:1, 2-18:1) => triglyceride (1-16:0, 2-16:1, 3-18:1) + 1-acylglycerophosphoethanolamine (16:1) in the endoplasmic reticulum membrane. PE (1-16:1, 2-18:1) diacylglycerol (1-16:0, 2-16:1) acyltransferase, ER membrane (EC 2.3.1.158), encoded by LRO1 [A0A0X8HU20_9SACH].
- triglyceride (1-16:0, 2-16:1, 3-18:1) + 1-acylglycerophosphoethanolamine (18:0) => diglyceride (1-16:0, 2-16:1) + phosphatidylethanolamine (1-18:0, 2-18:1) in the endoplasmic reticulum membrane. PE (1-18:0, 2-18:1) diacylglycerol (1-16:0, 2-16:1) acyltransferase, ER membrane (reversible) (EC 2.3.1.158), encoded by LRO1 [A0A0X8HU20_9SACH].
- diglyceride (1-16:0, 2-16:1) + phosphatidylethanolamine (1-18:0, 2-18:1) => triglyceride (1-16:0, 2-16:1, 3-18:1) + 1-acylglycerophosphoethanolamine (18:0) in the endoplasmic reticulum membrane. PE (1-18:0, 2-18:1) diacylglycerol (1-16:0, 2-16:1) acyltransferase, ER membrane (EC 2.3.1.158), encoded by LRO1 [A0A0X8HU20_9SACH].
- triglyceride (1-16:0, 2-16:1, 3-18:1) + 1-acylglycerophosphoethanolamine (18:1) => diglyceride (1-16:0, 2-16:1) + phosphatidylethanolamine (1-18:1, 2-18:1) in the endoplasmic reticulum membrane. PE (1-18:1, 2-18:1) diacylglycerol (1-16:0, 2-16:1) acyltransferase, ER membrane (reversible) (EC 2.3.1.158), encoded by LRO1 [A0A0X8HU20_9SACH].
- diglyceride (1-16:0, 2-16:1) + phosphatidylethanolamine (1-18:1, 2-18:1) => triglyceride (1-16:0, 2-16:1, 3-18:1) + 1-acylglycerophosphoethanolamine (18:1) in the endoplasmic reticulum membrane. PE (1-18:1, 2-18:1) diacylglycerol (1-16:0, 2-16:1) acyltransferase, ER membrane (EC 2.3.1.158), encoded by LRO1 [A0A0X8HU20_9SACH].
- triglyceride (1-16:0, 2-16:1, 3-18:1) + 1-acylglycerophosphocholine (16:0) => diglyceride (1-16:0, 2-16:1) + phosphatidylcholine (1-16:0, 2-18:1) in the endoplasmic reticulum membrane. PC (1-16:0, 2-18:1) diacylglycerol (1-16:0, 2-16:1) acyltransferase, ER membrane (reversible) (EC 2.3.1.158), encoded by LRO1 [A0A0X8HU20_9SACH].
- diglyceride (1-16:0, 2-16:1) + phosphatidylcholine (1-16:0, 2-16:1) => triglyceride (1-16:0, 2-16:1, 3-16:1) + 1-acylglycerophosphocholine (16:0) in the endoplasmic reticulum membrane. PC (1-16:0, 2-16:1) diacylglycerol (1-16:0, 2-16:1) acyltransferase, ER membrane (EC 2.3.1.158), encoded by LRO1 [A0A0X8HU20_9SACH].
- triglyceride (1-16:0, 2-16:1, 3-16:1) + 1-acylglycerophosphocholine (16:1) => diglyceride (1-16:0, 2-16:1) + phosphatidylcholine (1-16:1, 2-16:1) in the endoplasmic reticulum membrane. PC (1-16:1, 2-16:1) diacylglycerol (1-16:0, 2-16:1) acyltransferase, ER membrane (reversible) (EC 2.3.1.158), encoded by LRO1 [A0A0X8HU20_9SACH].
- diglyceride (1-16:0, 2-16:1) + phosphatidylcholine (1-16:1, 2-16:1) => triglyceride (1-16:0, 2-16:1, 3-16:1) + 1-acylglycerophosphocholine (16:1) in the endoplasmic reticulum membrane. PC (1-16:1, 2-16:1) diacylglycerol (1-16:0, 2-16:1) acyltransferase, ER membrane (EC 2.3.1.158), encoded by LRO1 [A0A0X8HU20_9SACH].
- triglyceride (1-16:0, 2-16:1, 3-16:1) + 1-acylglycerophosphocholine (18:0) => diglyceride (1-16:0, 2-16:1) + phosphatidylcholine (1-18:0, 2-16:1) in the endoplasmic reticulum membrane. PC (1-18:0, 2-16:1) diacylglycerol (1-16:0, 2-16:1) acyltransferase, ER membrane (reversible) (EC 2.3.1.158), encoded by LRO1 [A0A0X8HU20_9SACH].
- diglyceride (1-16:0, 2-16:1) + phosphatidylcholine (1-18:0, 2-16:1) => triglyceride (1-16:0, 2-16:1, 3-16:1) + 1-acylglycerophosphocholine (18:0) in the endoplasmic reticulum membrane. PC (1-18:0, 2-16:1) diacylglycerol (1-16:0, 2-16:1) acyltransferase, ER membrane (EC 2.3.1.158), encoded by LRO1 [A0A0X8HU20_9SACH].
- triglyceride (1-16:0, 2-16:1, 3-16:1) + 1-acylglycerophosphocholine (18:1) => diglyceride (1-16:0, 2-16:1) + phosphatidylcholine (1-18:1, 2-16:1) in the endoplasmic reticulum membrane. PC (1-18:1, 2-16:1) diacylglycerol (1-16:0, 2-16:1) acyltransferase, ER membrane (reversible) (EC 2.3.1.158), encoded by LRO1 [A0A0X8HU20_9SACH].
- diglyceride (1-16:0, 2-16:1) + phosphatidylcholine (1-18:1, 2-16:1) => triglyceride (1-16:0, 2-16:1, 3-16:1) + 1-acylglycerophosphocholine (18:1) in the endoplasmic reticulum membrane. PC (1-18:1, 2-16:1) diacylglycerol (1-16:0, 2-16:1) acyltransferase, ER membrane (EC 2.3.1.158), encoded by LRO1 [A0A0X8HU20_9SACH].
- triglyceride (1-16:0, 2-16:1, 3-18:1) + 1-acylglycerophosphocholine (18:1) => diglyceride (1-16:0, 2-16:1) + phosphatidylcholine (1-18:1, 2-18:1) in the endoplasmic reticulum membrane. PC (1-18:1, 2-18:1) diacylglycerol (1-16:0, 2-16:1) acyltransferase, ER membrane (reversible) (EC 2.3.1.158), encoded by LRO1 [A0A0X8HU20_9SACH].
- diglyceride (1-16:0, 2-16:1) + phosphatidylcholine (1-16:0, 2-18:1) => triglyceride (1-16:0, 2-16:1, 3-18:1) + 1-acylglycerophosphocholine (16:0) in the endoplasmic reticulum membrane. PC (1-16:0, 2-18:1) diacylglycerol (1-16:0, 2-16:1) acyltransferase, ER membrane (EC 2.3.1.158), encoded by LRO1 [A0A0X8HU20_9SACH].
- triglyceride (1-16:0, 2-16:1, 3-18:1) + 1-acylglycerophosphocholine (16:1) => diglyceride (1-16:0, 2-16:1) + phosphatidylcholine (1-16:1, 2-18:1) in the endoplasmic reticulum membrane. PC (1-16:1, 2-18:1) diacylglycerol (1-16:0, 2-16:1) acyltransferase, ER membrane (reversible) (EC 2.3.1.158), encoded by LRO1 [A0A0X8HU20_9SACH].
- diglyceride (1-16:0, 2-16:1) + phosphatidylcholine (1-16:1, 2-18:1) => triglyceride (1-16:0, 2-16:1, 3-18:1) + 1-acylglycerophosphocholine (16:1) in the endoplasmic reticulum membrane. PC (1-16:1, 2-18:1) diacylglycerol (1-16:0, 2-16:1) acyltransferase, ER membrane (EC 2.3.1.158), encoded by LRO1 [A0A0X8HU20_9SACH].
- triglyceride (1-16:0, 2-16:1, 3-18:1) + 1-acylglycerophosphocholine (18:0) => diglyceride (1-16:0, 2-16:1) + phosphatidylcholine (1-18:0, 2-18:1) in the endoplasmic reticulum membrane. PC (1-18:0, 2-18:1) diacylglycerol (1-16:0, 2-16:1) acyltransferase, ER membrane (reversible) (EC 2.3.1.158), encoded by LRO1 [A0A0X8HU20_9SACH].
- diglyceride (1-16:0, 2-16:1) + phosphatidylcholine (1-18:0, 2-18:1) => triglyceride (1-16:0, 2-16:1, 3-18:1) + 1-acylglycerophosphocholine (18:0) in the endoplasmic reticulum membrane. PC (1-18:0, 2-18:1) diacylglycerol (1-16:0, 2-16:1) acyltransferase, ER membrane (EC 2.3.1.158), encoded by LRO1 [A0A0X8HU20_9SACH].
- triglyceride (1-16:1, 2-16:1, 3-16:1) + 1-acylglycerophosphocholine (18:0) => diglyceride (1-16:1, 2-16:1) + phosphatidylcholine (1-18:0, 2-16:1) in the endoplasmic reticulum membrane. PC (1-18:0, 2-16:1) diacylglycerol (1-16:1, 2-16:1) acyltransferase, ER membrane (reversible) (EC 2.3.1.158), encoded by LRO1 [A0A0X8HU20_9SACH].
- palmitoyl-CoA + diglyceride (1-16:1, 2-16:1) => coenzyme A + triglyceride (1-16:1, 2-16:1, 3-16:0) in the endoplasmic reticulum membrane. diacylglycerol acyltransferase (1-16:1, 2-16:1, 3-16:0), ER membrane (EC 2.3.1.20, 2.3.1.22, 2.3.1.26), encoded by ARE1 [YCR048W] or AW171_hschr53414 [A0A109UZF8_9SACH].
- palmitoleoyl-CoA(4-) + diglyceride (1-16:1, 2-16:1) => coenzyme A + triglyceride (1-16:1, 2-16:1, 3-16:1) in the endoplasmic reticulum membrane. diacylglycerol acyltransferase (1-16:1, 2-16:1, 3-16:1), ER membrane (EC 2.3.1.20, 2.3.1.22, 2.3.1.26), encoded by ARE1 [YCR048W] or AW171_hschr53414 [A0A109UZF8_9SACH].
- triglyceride (1-16:1, 2-16:1, 3-16:1) + 1-acylglycerophosphoethanolamine (16:0) => diglyceride (1-16:1, 2-16:1) + phosphatidylethanolamine (1-16:0, 2-16:1) in the endoplasmic reticulum membrane. PE (1-16:0, 2-16:1) diacylglycerol (1-16:1, 2-16:1) acyltransferase, ER membrane (reversible) (EC 2.3.1.158), encoded by LRO1 [A0A0X8HU20_9SACH].
- stearoyl-CoA + diglyceride (1-16:1, 2-16:1) => coenzyme A + triglyceride (1-16:1, 2-16:1, 3-18:0) in the endoplasmic reticulum membrane. diacylglycerol acyltransferase (1-16:1, 2-16:1, 3-18:0), ER membrane (EC 2.3.1.20, 2.3.1.22, 2.3.1.26), encoded by ARE1 [YCR048W] or AW171_hschr53414 [A0A109UZF8_9SACH].
- oleoyl-CoA + diglyceride (1-16:1, 2-16:1) => coenzyme A + triglyceride (1-16:1, 2-16:1, 3-18:1) in the endoplasmic reticulum membrane. diacylglycerol acyltransferase (1-16:1, 2-16:1, 3-18:1), ER membrane (EC 2.3.1.20, 2.3.1.22, 2.3.1.26), encoded by ARE1 [YCR048W] or AW171_hschr53414 [A0A109UZF8_9SACH].
- triglyceride (1-16:1, 2-16:1, 3-18:1) + 1-acylglycerophosphoethanolamine (16:0) => diglyceride (1-16:1, 2-16:1) + phosphatidylethanolamine (1-16:0, 2-18:1) in the endoplasmic reticulum membrane. PE (1-16:0, 2-18:1) diacylglycerol (1-16:1, 2-16:1) acyltransferase, ER membrane (reversible) (EC 2.3.1.158), encoded by LRO1 [A0A0X8HU20_9SACH].
- diglyceride (1-16:1, 2-16:1) + phosphatidylethanolamine (1-16:0, 2-16:1) => triglyceride (1-16:1, 2-16:1, 3-16:1) + 1-acylglycerophosphoethanolamine (16:0) in the endoplasmic reticulum membrane. PE (1-16:0, 2-16:1) diacylglycerol (1-16:1, 2-16:1) acyltransferase, ER membrane (EC 2.3.1.158), encoded by LRO1 [A0A0X8HU20_9SACH].
- triglyceride (1-16:1, 2-16:1, 3-16:1) + 1-acylglycerophosphoethanolamine (16:1) => diglyceride (1-16:1, 2-16:1) + phosphatidylethanolamine (1-16:1, 2-16:1) in the endoplasmic reticulum membrane. PE (1-16:1, 2-16:1) diacylglycerol (1-16:1, 2-16:1) acyltransferase, ER membrane (reversible) (EC 2.3.1.158), encoded by LRO1 [A0A0X8HU20_9SACH].
- diglyceride (1-16:1, 2-16:1) + phosphatidylethanolamine (1-16:1, 2-16:1) => triglyceride (1-16:1, 2-16:1, 3-16:1) + 1-acylglycerophosphoethanolamine (16:1) in the endoplasmic reticulum membrane. PE (1-16:1, 2-16:1) diacylglycerol (1-16:1, 2-16:1) acyltransferase, ER membrane (EC 2.3.1.158), encoded by LRO1 [A0A0X8HU20_9SACH].
- triglyceride (1-16:1, 2-16:1, 3-16:1) + 1-acylglycerophosphoethanolamine (18:0) => diglyceride (1-16:1, 2-16:1) + phosphatidylethanolamine (1-18:0, 2-16:1) in the endoplasmic reticulum membrane. PE (1-18:0, 2-16:1) diacylglycerol (1-16:1, 2-16:1) acyltransferase, ER membrane (reversible) (EC 2.3.1.158), encoded by LRO1 [A0A0X8HU20_9SACH].
- diglyceride (1-16:1, 2-16:1) + phosphatidylethanolamine (1-18:0, 2-16:1) => triglyceride (1-16:1, 2-16:1, 3-16:1) + 1-acylglycerophosphoethanolamine (18:0) in the endoplasmic reticulum membrane. PE (1-18:0, 2-16:1) diacylglycerol (1-16:1, 2-16:1) acyltransferase, ER membrane (EC 2.3.1.158), encoded by LRO1 [A0A0X8HU20_9SACH].
- triglyceride (1-16:1, 2-16:1, 3-16:1) + 1-acylglycerophosphoethanolamine (18:1) => diglyceride (1-16:1, 2-16:1) + phosphatidylethanolamine (1-18:1, 2-16:1) in the endoplasmic reticulum membrane. PE (1-18:1, 2-16:1) diacylglycerol (1-16:1, 2-16:1) acyltransferase, ER membrane (reversible) (EC 2.3.1.158), encoded by LRO1 [A0A0X8HU20_9SACH].
- diglyceride (1-16:1, 2-16:1) + phosphatidylethanolamine (1-18:1, 2-16:1) => triglyceride (1-16:1, 2-16:1, 3-16:1) + 1-acylglycerophosphoethanolamine (18:1) in the endoplasmic reticulum membrane. PE (1-18:1, 2-16:1) diacylglycerol (1-16:1, 2-16:1) acyltransferase, ER membrane (EC 2.3.1.158), encoded by LRO1 [A0A0X8HU20_9SACH].
- triglyceride (1-16:1, 2-16:1, 3-16:1) + 1-acylglycerophosphocholine (16:0) => diglyceride (1-16:1, 2-16:1) + phosphatidylcholine (1-16:0, 2-16:1) in the endoplasmic reticulum membrane. PC (1-16:0, 2-16:1) diacylglycerol (1-16:1, 2-16:1) acyltransferase, ER membrane (reversible) (EC 2.3.1.158), encoded by LRO1 [A0A0X8HU20_9SACH].
- diglyceride (1-16:1, 2-16:1) + phosphatidylethanolamine (1-16:0, 2-18:1) => triglyceride (1-16:1, 2-16:1, 3-18:1) + 1-acylglycerophosphoethanolamine (16:0) in the endoplasmic reticulum membrane. PE (1-16:0, 2-18:1) diacylglycerol (1-16:1, 2-16:1) acyltransferase, ER membrane (EC 2.3.1.158), encoded by LRO1 [A0A0X8HU20_9SACH].
- triglyceride (1-16:1, 2-16:1, 3-18:1) + 1-acylglycerophosphoethanolamine (16:1) => diglyceride (1-16:1, 2-16:1) + phosphatidylethanolamine (1-16:1, 2-18:1) in the endoplasmic reticulum membrane. PE (1-16:1, 2-18:1) diacylglycerol (1-16:1, 2-16:1) acyltransferase, ER membrane (reversible) (EC 2.3.1.158), encoded by LRO1 [A0A0X8HU20_9SACH].
- diglyceride (1-16:1, 2-16:1) + phosphatidylethanolamine (1-16:1, 2-18:1) => triglyceride (1-16:1, 2-16:1, 3-18:1) + 1-acylglycerophosphoethanolamine (16:1) in the endoplasmic reticulum membrane. PE (1-16:1, 2-18:1) diacylglycerol (1-16:1, 2-16:1) acyltransferase, ER membrane (EC 2.3.1.158), encoded by LRO1 [A0A0X8HU20_9SACH].
- triglyceride (1-16:1, 2-16:1, 3-18:1) + 1-acylglycerophosphoethanolamine (18:0) => diglyceride (1-16:1, 2-16:1) + phosphatidylethanolamine (1-18:0, 2-18:1) in the endoplasmic reticulum membrane. PE (1-18:0, 2-18:1) diacylglycerol (1-16:1, 2-16:1) acyltransferase, ER membrane (reversible) (EC 2.3.1.158), encoded by LRO1 [A0A0X8HU20_9SACH].
- diglyceride (1-16:1, 2-16:1) + phosphatidylethanolamine (1-18:0, 2-18:1) => triglyceride (1-16:1, 2-16:1, 3-18:1) + 1-acylglycerophosphoethanolamine (18:0) in the endoplasmic reticulum membrane. PE (1-18:0, 2-18:1) diacylglycerol (1-16:1, 2-16:1) acyltransferase, ER membrane (EC 2.3.1.158), encoded by LRO1 [A0A0X8HU20_9SACH].
- triglyceride (1-16:1, 2-16:1, 3-18:1) + 1-acylglycerophosphoethanolamine (18:1) => diglyceride (1-16:1, 2-16:1) + phosphatidylethanolamine (1-18:1, 2-18:1) in the endoplasmic reticulum membrane. PE (1-18:1, 2-18:1) diacylglycerol (1-16:1, 2-16:1) acyltransferase, ER membrane (reversible) (EC 2.3.1.158), encoded by LRO1 [A0A0X8HU20_9SACH].
- diglyceride (1-16:1, 2-16:1) + phosphatidylethanolamine (1-18:1, 2-18:1) => triglyceride (1-16:1, 2-16:1, 3-18:1) + 1-acylglycerophosphoethanolamine (18:1) in the endoplasmic reticulum membrane. PE (1-18:1, 2-18:1) diacylglycerol (1-16:1, 2-16:1) acyltransferase, ER membrane (EC 2.3.1.158), encoded by LRO1 [A0A0X8HU20_9SACH].
- triglyceride (1-16:1, 2-16:1, 3-18:1) + 1-acylglycerophosphocholine (16:0) => diglyceride (1-16:1, 2-16:1) + phosphatidylcholine (1-16:0, 2-18:1) in the endoplasmic reticulum membrane. PC (1-16:0, 2-18:1) diacylglycerol (1-16:1, 2-16:1) acyltransferase, ER membrane (reversible) (EC 2.3.1.158), encoded by LRO1 [A0A0X8HU20_9SACH].
- diglyceride (1-16:1, 2-16:1) + phosphatidylcholine (1-16:0, 2-16:1) => triglyceride (1-16:1, 2-16:1, 3-16:1) + 1-acylglycerophosphocholine (16:0) in the endoplasmic reticulum membrane. PC (1-16:0, 2-16:1) diacylglycerol (1-16:1, 2-16:1) acyltransferase, ER membrane (EC 2.3.1.158), encoded by LRO1 [A0A0X8HU20_9SACH].
- triglyceride (1-16:1, 2-16:1, 3-16:1) + 1-acylglycerophosphocholine (16:1) => diglyceride (1-16:1, 2-16:1) + phosphatidylcholine (1-16:1, 2-16:1) in the endoplasmic reticulum membrane. PC (1-16:1, 2-16:1) diacylglycerol (1-16:1, 2-16:1) acyltransferase, ER membrane (reversible) (EC 2.3.1.158), encoded by LRO1 [A0A0X8HU20_9SACH].
- diglyceride (1-16:1, 2-16:1) + phosphatidylcholine (1-16:1, 2-16:1) => triglyceride (1-16:1, 2-16:1, 3-16:1) + 1-acylglycerophosphocholine (16:1) in the endoplasmic reticulum membrane. PC (1-16:1, 2-16:1) diacylglycerol (1-16:1, 2-16:1) acyltransferase, ER membrane (EC 2.3.1.158), encoded by LRO1 [A0A0X8HU20_9SACH].
- triglyceride (1-16:1, 2-16:1, 3-16:1) + 1-acylglycerophosphocholine (18:1) => diglyceride (1-16:1, 2-16:1) + phosphatidylcholine (1-18:1, 2-16:1) in the endoplasmic reticulum membrane. PC (1-18:1, 2-16:1) diacylglycerol (1-16:1, 2-16:1) acyltransferase, ER membrane (reversible) (EC 2.3.1.158), encoded by LRO1 [A0A0X8HU20_9SACH].
- diglyceride (1-16:1, 2-16:1) + phosphatidylcholine (1-18:0, 2-16:1) => triglyceride (1-16:1, 2-16:1, 3-16:1) + 1-acylglycerophosphocholine (18:0) in the endoplasmic reticulum membrane. PC (1-18:0, 2-16:1) diacylglycerol (1-16:1, 2-16:1) acyltransferase, ER membrane (EC 2.3.1.158), encoded by LRO1 [A0A0X8HU20_9SACH].
- triglyceride (1-16:1, 2-16:1, 3-18:1) + 1-acylglycerophosphocholine (18:0) => diglyceride (1-16:1, 2-16:1) + phosphatidylcholine (1-18:0, 2-18:1) in the endoplasmic reticulum membrane. PC (1-18:0, 2-18:1) diacylglycerol (1-16:1, 2-16:1) acyltransferase, ER membrane (reversible) (EC 2.3.1.158), encoded by LRO1 [A0A0X8HU20_9SACH].
- diglyceride (1-16:1, 2-16:1) + phosphatidylcholine (1-18:1, 2-16:1) => triglyceride (1-16:1, 2-16:1, 3-16:1) + 1-acylglycerophosphocholine (18:1) in the endoplasmic reticulum membrane. PC (1-18:1, 2-16:1) diacylglycerol (1-16:1, 2-16:1) acyltransferase, ER membrane (EC 2.3.1.158), encoded by LRO1 [A0A0X8HU20_9SACH].
- triglyceride (1-16:1, 2-16:1, 3-18:1) + 1-acylglycerophosphocholine (18:1) => diglyceride (1-16:1, 2-16:1) + phosphatidylcholine (1-18:1, 2-18:1) in the endoplasmic reticulum membrane. PC (1-18:1, 2-18:1) diacylglycerol (1-16:1, 2-16:1) acyltransferase, ER membrane (reversible) (EC 2.3.1.158), encoded by LRO1 [A0A0X8HU20_9SACH].
- diglyceride (1-16:1, 2-16:1) + phosphatidylcholine (1-16:0, 2-18:1) => triglyceride (1-16:1, 2-16:1, 3-18:1) + 1-acylglycerophosphocholine (16:0) in the endoplasmic reticulum membrane. PC (1-16:0, 2-18:1) diacylglycerol (1-16:1, 2-16:1) acyltransferase, ER membrane (EC 2.3.1.158), encoded by LRO1 [A0A0X8HU20_9SACH].
- triglyceride (1-16:1, 2-16:1, 3-18:1) + 1-acylglycerophosphocholine (16:1) => diglyceride (1-16:1, 2-16:1) + phosphatidylcholine (1-16:1, 2-18:1) in the endoplasmic reticulum membrane. PC (1-16:1, 2-18:1) diacylglycerol (1-16:1, 2-16:1) acyltransferase, ER membrane (reversible) (EC 2.3.1.158), encoded by LRO1 [A0A0X8HU20_9SACH].
- diglyceride (1-16:1, 2-16:1) + phosphatidylcholine (1-16:1, 2-18:1) => triglyceride (1-16:1, 2-16:1, 3-18:1) + 1-acylglycerophosphocholine (16:1) in the endoplasmic reticulum membrane. PC (1-16:1, 2-18:1) diacylglycerol (1-16:1, 2-16:1) acyltransferase, ER membrane (EC 2.3.1.158), encoded by LRO1 [A0A0X8HU20_9SACH].
- triglyceride (1-18:0, 2-16:1, 3-16:1) + 1-acylglycerophosphocholine (16:1) => diglyceride (1-18:0, 2-16:1) + phosphatidylcholine (1-16:1, 2-16:1) in the endoplasmic reticulum membrane. PC (1-16:1, 2-16:1) diacylglycerol (1-18:0, 2-16:1) acyltransferase, ER membrane (reversible) (EC 2.3.1.158), encoded by LRO1 [A0A0X8HU20_9SACH].
- palmitoyl-CoA + diglyceride (1-18:0, 2-16:1) => coenzyme A + triglyceride (1-18:0, 2-16:1, 3-16:0) in the endoplasmic reticulum membrane. diacylglycerol acyltransferase (1-18:0, 2-16:1, 3-16:0), ER membrane (EC 2.3.1.20, 2.3.1.22, 2.3.1.26), encoded by ARE1 [YCR048W] or AW171_hschr53414 [A0A109UZF8_9SACH].
- palmitoleoyl-CoA(4-) + diglyceride (1-18:0, 2-16:1) => coenzyme A + triglyceride (1-18:0, 2-16:1, 3-16:1) in the endoplasmic reticulum membrane. diacylglycerol acyltransferase (1-18:0, 2-16:1, 3-16:1), ER membrane (EC 2.3.1.20, 2.3.1.22, 2.3.1.26), encoded by ARE1 [YCR048W] or AW171_hschr53414 [A0A109UZF8_9SACH].
- triglyceride (1-18:0, 2-16:1, 3-16:1) + 1-acylglycerophosphoethanolamine (16:0) => diglyceride (1-18:0, 2-16:1) + phosphatidylethanolamine (1-16:0, 2-16:1) in the endoplasmic reticulum membrane. PE (1-16:0, 2-16:1) diacylglycerol (1-18:0, 2-16:1) acyltransferase, ER membrane (reversible) (EC 2.3.1.158), encoded by LRO1 [A0A0X8HU20_9SACH].
- stearoyl-CoA + diglyceride (1-18:0, 2-16:1) => coenzyme A + triglyceride (1-18:0, 2-16:1, 3-18:0) in the endoplasmic reticulum membrane. diacylglycerol acyltransferase (1-18:0, 2-16:1, 3-18:0), ER membrane (EC 2.3.1.20, 2.3.1.22, 2.3.1.26), encoded by ARE1 [YCR048W] or AW171_hschr53414 [A0A109UZF8_9SACH].
- oleoyl-CoA + diglyceride (1-18:0, 2-16:1) => coenzyme A + triglyceride (1-18:0, 2-16:1, 3-18:1) in the endoplasmic reticulum membrane. diacylglycerol acyltransferase (1-18:0, 2-16:1, 3-18:1), ER membrane (EC 2.3.1.20, 2.3.1.22, 2.3.1.26), encoded by ARE1 [YCR048W] or AW171_hschr53414 [A0A109UZF8_9SACH].
- triglyceride (1-18:0, 2-16:1, 3-18:1) + 1-acylglycerophosphoethanolamine (16:0) => diglyceride (1-18:0, 2-16:1) + phosphatidylethanolamine (1-16:0, 2-18:1) in the endoplasmic reticulum membrane. PE (1-16:0, 2-18:1) diacylglycerol (1-18:0, 2-16:1) acyltransferase, ER membrane (reversible) (EC 2.3.1.158), encoded by LRO1 [A0A0X8HU20_9SACH].
- diglyceride (1-18:0, 2-16:1) + phosphatidylethanolamine (1-16:0, 2-16:1) => triglyceride (1-18:0, 2-16:1, 3-16:1) + 1-acylglycerophosphoethanolamine (16:0) in the endoplasmic reticulum membrane. PE (1-16:0, 2-16:1) diacylglycerol (1-18:0, 2-16:1) acyltransferase, ER membrane (EC 2.3.1.158), encoded by LRO1 [A0A0X8HU20_9SACH].
- triglyceride (1-18:0, 2-16:1, 3-16:1) + 1-acylglycerophosphoethanolamine (16:1) => diglyceride (1-18:0, 2-16:1) + phosphatidylethanolamine (1-16:1, 2-16:1) in the endoplasmic reticulum membrane. PE (1-16:1, 2-16:1) diacylglycerol (1-18:0, 2-16:1) acyltransferase, ER membrane (reversible) (EC 2.3.1.158), encoded by LRO1 [A0A0X8HU20_9SACH].
- diglyceride (1-18:0, 2-16:1) + phosphatidylethanolamine (1-16:1, 2-16:1) => triglyceride (1-18:0, 2-16:1, 3-16:1) + 1-acylglycerophosphoethanolamine (16:1) in the endoplasmic reticulum membrane. PE (1-16:1, 2-16:1) diacylglycerol (1-18:0, 2-16:1) acyltransferase, ER membrane (EC 2.3.1.158), encoded by LRO1 [A0A0X8HU20_9SACH].
- triglyceride (1-18:0, 2-16:1, 3-16:1) + 1-acylglycerophosphoethanolamine (18:0) => diglyceride (1-18:0, 2-16:1) + phosphatidylethanolamine (1-18:0, 2-16:1) in the endoplasmic reticulum membrane. PE (1-18:0, 2-16:1) diacylglycerol (1-18:0, 2-16:1) acyltransferase, ER membrane (reversible) (EC 2.3.1.158), encoded by LRO1 [A0A0X8HU20_9SACH].
- diglyceride (1-18:0, 2-16:1) + phosphatidylethanolamine (1-18:0, 2-16:1) => triglyceride (1-18:0, 2-16:1, 3-16:1) + 1-acylglycerophosphoethanolamine (18:0) in the endoplasmic reticulum membrane. PE (1-18:0, 2-16:1) diacylglycerol (1-18:0, 2-16:1) acyltransferase, ER membrane (EC 2.3.1.158), encoded by LRO1 [A0A0X8HU20_9SACH].
- triglyceride (1-18:0, 2-16:1, 3-16:1) + 1-acylglycerophosphoethanolamine (18:1) => diglyceride (1-18:0, 2-16:1) + phosphatidylethanolamine (1-18:1, 2-16:1) in the endoplasmic reticulum membrane. PE (1-18:1, 2-16:1) diacylglycerol (1-18:0, 2-16:1) acyltransferase, ER membrane (reversible) (EC 2.3.1.158), encoded by LRO1 [A0A0X8HU20_9SACH].
- diglyceride (1-18:0, 2-16:1) + phosphatidylethanolamine (1-18:1, 2-16:1) => triglyceride (1-18:0, 2-16:1, 3-16:1) + 1-acylglycerophosphoethanolamine (18:1) in the endoplasmic reticulum membrane. PE (1-18:1, 2-16:1) diacylglycerol (1-18:0, 2-16:1) acyltransferase, ER membrane (EC 2.3.1.158), encoded by LRO1 [A0A0X8HU20_9SACH].
- triglyceride (1-18:0, 2-16:1, 3-16:1) + 1-acylglycerophosphocholine (16:0) => diglyceride (1-18:0, 2-16:1) + phosphatidylcholine (1-16:0, 2-16:1) in the endoplasmic reticulum membrane. PC (1-16:0, 2-16:1) diacylglycerol (1-18:0, 2-16:1) acyltransferase, ER membrane (reversible) (EC 2.3.1.158), encoded by LRO1 [A0A0X8HU20_9SACH].
- diglyceride (1-18:0, 2-16:1) + phosphatidylethanolamine (1-16:0, 2-18:1) => triglyceride (1-18:0, 2-16:1, 3-18:1) + 1-acylglycerophosphoethanolamine (16:0) in the endoplasmic reticulum membrane. PE (1-16:0, 2-18:1) diacylglycerol (1-18:0, 2-16:1) acyltransferase, ER membrane (EC 2.3.1.158), encoded by LRO1 [A0A0X8HU20_9SACH].
- triglyceride (1-18:0, 2-16:1, 3-18:1) + 1-acylglycerophosphoethanolamine (16:1) => diglyceride (1-18:0, 2-16:1) + phosphatidylethanolamine (1-16:1, 2-18:1) in the endoplasmic reticulum membrane. PE (1-16:1, 2-18:1) diacylglycerol (1-18:0, 2-16:1) acyltransferase, ER membrane (reversible) (EC 2.3.1.158), encoded by LRO1 [A0A0X8HU20_9SACH].
- diglyceride (1-18:0, 2-16:1) + phosphatidylethanolamine (1-16:1, 2-18:1) => triglyceride (1-18:0, 2-16:1, 3-18:1) + 1-acylglycerophosphoethanolamine (16:1) in the endoplasmic reticulum membrane. PE (1-16:1, 2-18:1) diacylglycerol (1-18:0, 2-16:1) acyltransferase, ER membrane (EC 2.3.1.158), encoded by LRO1 [A0A0X8HU20_9SACH].

Subsystem: Glycerolipid metabolism